Nucleotide salvage pathway in Bacteroidetes bacterium oral taxon 272 str F0290
Subsystem of AGORA2 Bacteroidetes bacterium oral taxon 272 str F0290, a genome-scale metabolic model of Bacteroidetes bacterium oral taxon 272 str F0290, version 2.01. It holds 4 reactions and 3 genes.

- Adenine + 5-Phospho-alpha-D-ribose 1-diphosphate => AMP + Diphosphate in the cytosol. Adenine Phosphoribosyltransferase (EC 2.4.2.7, 2.4.2.8), encoded by HMPREF9012_RS00065. Rhea 16612; KEGG R00190; MetaNetX MNXR95482.
- Guanine + 5-Phospho-alpha-D-ribose 1-diphosphate => GMP + Diphosphate in the cytosol. Guanine Phosphoribosyltransferase (EC 2.4.2.22, 2.4.2.7, 2.4.2.8), encoded by HMPREF9012_RS09625. Rhea 25427; KEGG R01229; MetaNetX MNXR100409.
- Hypoxanthine + 5-Phospho-alpha-D-ribose 1-diphosphate => IMP + Diphosphate in the cytosol. Hypoxanthine Phosphoribosyltransferase (Hypoxanthine) (EC 2.4.2.8), encoded by HMPREF9012_RS09625. Rhea 17976; KEGG R01132; MetaNetX MNXR100752.
- 5-Phospho-alpha-D-ribose 1-diphosphate + uracil => Diphosphate + UMP in the cytosol. uracil phosphoribosyltransferase (EC 2.4.2.9), encoded by unknown gene and HMPREF9012_RS01435. KEGG R00966; MetaNetX MNXR105142.

Genes: HMPREF9012_RS00065, HMPREF9012_RS09625, HMPREF9012_RS01435